Pathway: Alanine, aspartate and glutamate metabolism - Oenococcus sp. UCMA 16435
KEGG pathway oen00250
Organism: Oenococcus sp. UCMA 16435 (Prokaryotes > Bacteria > Bacilli > Oenococcus)
Derived from the reference map by orthology, which does not show that the pathway is active here.
Class: Metabolism > Amino acid metabolism

Reactions
Succinate semialdehyde => Succinate. Succinate semialdehyde + NAD+ + H2O <=> Succinate + NADH + H+ (R00713, EC 1.2.1.16). Catalysed by succinate-semialdehyde dehydrogenase / glutarate-semialdehyde dehydrogenase: DSM07_09365.
Succinate semialdehyde => Succinate. Succinate semialdehyde + NADP+ + H2O <=> Succinate + NADPH + H+ (R00714, EC 1.2.1.16, 1.2.1.79). Catalysed by succinate-semialdehyde dehydrogenase / glutarate-semialdehyde dehydrogenase: DSM07_09365.
L-Glutamate => L-Glutamine. ATP + L-Glutamate + Ammonia <=> ADP + Orthophosphate + L-Glutamine (R00253, EC 6.3.1.2). Catalysed by glutamine synthetase: glnA (DSM07_01130).
L-Glutamine => Ammonia + L-Glutamate. L-Glutamine + H2O <=> L-Glutamate + Ammonia (R00256, EC 3.5.1.2, 6.3.5.5). Catalysed by carbamoyl-phosphate synthase large subunit: carB (DSM07_06840); carbamoyl-phosphate synthase small subunit: carA (DSM07_06835); phosphoribosylformylglycinamidine synthase subunit PurQ / glutaminase: purQ (DSM07_10135).
L-Glutamine => Carbamoyl phosphate. 2 ATP + L-Glutamine + HCO3- + H2O <=> 2 ADP + Orthophosphate + L-Glutamate + Carbamoyl phosphate (R00575, EC 6.3.5.5). Catalysed by carbamoyl-phosphate synthase large subunit: carB; carbamoyl-phosphate synthase small subunit: carA.
L-Glutamine => D-Glucosamine 6-phosphate. L-Glutamine + D-Fructose 6-phosphate <=> L-Glutamate + D-Glucosamine 6-phosphate (R00768, EC 2.6.1.16). Catalysed by glutamine---fructose-6-phosphate transaminase (isomerizing): glmS (DSM07_08865).
L-Glutamine => 5-Phosphoribosylamine. 5-Phosphoribosylamine + Diphosphate + L-Glutamate <=> L-Glutamine + 5-Phospho-alpha-D-ribose 1-diphosphate + H2O (R01072, EC 2.4.2.14). Catalysed by amidophosphoribosyltransferase: DSM07_10145.
L-Asparagine => L-Aspartate. L-Asparagine + H2O <=> L-Aspartate + Ammonia (R00485, EC 3.5.1.1). Catalysed by L-asparaginase: DSM07_05100.
L-Aspartate <=> D-Aspartate (R00491, EC 5.1.1.13). Catalysed by aspartate racemase: DSM07_06610.
L-Aspartate => N6-(1,2-Dicarboxyethyl)-AMP. GTP + IMP + L-Aspartate <=> GDP + Orthophosphate + N6-(1,2-Dicarboxyethyl)-AMP (R01135, EC 6.3.4.4). Catalysed by adenylosuccinate synthase: DSM07_10175.
N6-(1,2-Dicarboxyethyl)-AMP => Fumarate. N6-(1,2-Dicarboxyethyl)-AMP <=> Fumarate + AMP (R01083, EC 4.3.2.2). Catalysed by adenylosuccinate lyase: purB (DSM07_10180).
L-Aspartate => N-Carbamoyl-L-aspartate. Carbamoyl phosphate + L-Aspartate <=> Orthophosphate + N-Carbamoyl-L-aspartate (R01397, EC 2.1.3.2). Catalysed by aspartate carbamoyltransferase catalytic subunit: DSM07_06825.
L-Aspartate => N-(L-Arginino)succinate. ATP + L-Citrulline + L-Aspartate <=> AMP + Diphosphate + N-(L-Arginino)succinate (R01954, EC 6.3.4.5). Catalysed by argininosuccinate synthase: DSM07_01195.
N-(L-Arginino)succinate => Fumarate. N-(L-Arginino)succinate <=> Fumarate + L-Arginine (R01086, EC 4.3.2.1). Catalysed by argininosuccinate lyase: argH (DSM07_01190).
